MapMan bin: Cellular respiration > oxidative phosphorylation > cytochrome c reductase complex > peptidase component MPP heterodimer > subunit alpha
Species: Micromonas commoda
Database: MapMan bin assignment (PLAZA 5.0)
Identifier: 2.4.3.3.1
Parent bin: Cellular respiration > oxidative phosphorylation > cytochrome c reductase complex > peptidase component MPP heterodimer

Genes assigned to this bin (1):
- MCO04G286
